Organism: Oryza brachyantha
Source: MapMan bin assignment (PLAZA 5.0)

Genes assigned to this bin (2):
- LOC102713254 (hsp70 nucleotide exchange factor fes1-like)
- OB03G22240

MapMan bin: Protein homeostasis > protein quality control > cytosolic  Hsp70 chaperone system > nucleotide exchange factor (FES1)
Identifier: 19.1.5.3
Parent bin: Protein homeostasis > protein quality control > cytosolic  Hsp70 chaperone system
